Carbohydrates and related molecules in Marinibacterium profundimaris 22II1 22F33
Subsystem of EMBL GEMs Marinibacterium profundimaris 22II1 22F33, a genome-scale metabolic model of Marinibacterium profundimaris 22II1 22F33. It holds 12 reactions and 8 genes.
The model file names no subsystems; reactions are grouped by the subsystem or pathway that their identifiers have in BiGG, VMH, KEGG or MetaCyc, so a group may be only a fragment of its pathway.

reaction | equation | compartment | EC | gene rule | PMID
ALDD3: Aldehyde dehydrogenase  propanal  NAD | H2O + NAD+ + Propanal -> 2 H+ + NADH + Propionate (n-C3:0) | cytosol | - | WP_088650157.1 | -
ALDD31_1: Aldehyde dehydrogenase  aminoacetaldehyde  NAD | H2O + NAD+ + Aminoacetaldehyde -> Glycine + H+ + NADH | cytosol | - | WP_088650157.1 | -
ALDD6: Aldehyde dehydrogenase  hexanal  NAD | H2O + NAD+ + Hexanal -> 2 H+ + Hexanoate (n-C6:0) + NADH | cytosol | 1.2.1.3, 1.2.1.36, 1.2.1.48 | WP_088650157.1 | -
FORAMD | H2O + Formamide -> Formate + Ammonium | cytosol | 3.5.1.49 | WP_088649128.1 or WP_088652517.1 | -
GALCTD_1: Galactarate dehydratase | D Galactarate -> H2O + 5 Dehydro 4 deoxy D glucarate | cytosol | 4.2.1.42 | WP_088650635.1 | -
GLCRAL_1: 5 dehydro 4 deoxyglucarate aldolase | 5 Dehydro 4 deoxy D glucarate -> Pyruvate + 2 Hydroxy 3 oxopropanoate | cytosol | 4.1.2.20 | - | -
HOXPRx: 2 hydroxy 3 oxopropionate reductase  NAD | (R)-Glycerate + NAD+ <-> H+ + NADH + 2 Hydroxy 3 oxopropanoate | cytosol | 1.1.1, 1.1.1.60 | WP_088648027.1 | -
INSCR: Inositol catabolic reactions  lumped | ATP + 2-Inosose -> ADP + Dihydroxyacetone phosphate + 2 H+ + Malonate semialdehyde | cytosol | - | - | -
LAAF: Alpha N arabinofuranosidase | 3 H2O + Alpha L Arabinan -> 3 L-Arabinose | extracellular space | - | WP_088648196.1 | -
MCA: Methyl cis aconitase | 2-Methylcitrate <-> Methylisocitrate | cytosol | - | - | -
MLTG6: Maltodextrin glucosidase  dextrin | 2 H2O + Dextrin -> 2 D-Glucose | cytosol | - | WP_088652571.1 | -
TARTDC: Tartrate decarboxylase | H+ + L-tartrate -> CO2 + (R)-Glycerate | cytosol | 4.1.1.73 | WP_088650488.1 | -

Genes: WP_088650157.1, WP_088649128.1, WP_088652517.1, WP_088650635.1, WP_088648027.1, WP_088648196.1, WP_088652571.1, WP_088650488.1